Organism: Fragaria vesca
Source: MapMan bin assignment (PLAZA 5.0)

Genes assigned to this bin (2):
- FvH4_3g36110
- FvH4_6g13690

MapMan bin: Protein translocation > mitochondrion > inner mitochondrion membrane TIM22 insertion system > component Tim9
Identifier: 23.2.4.3
Parent bin: Protein translocation > mitochondrion > inner mitochondrion membrane TIM22 insertion system
